# RNA biosynthesis > transcriptional regulation > transcriptional co-regulator (Pirin)

Organism: Oryza sativa Kitaake
Source: MapMan bin assignment (PLAZA 5.0)

Genes assigned to this bin (3):
- OsKitaake03g412000
- OsKitaake08g131300
- OsKitaake09g144300

Identifier: 15.5.54
Parent bin: RNA biosynthesis > transcriptional regulation
